LPS core biosynthesis in [Pasteurella] mairii

Class: Bacterial outer membrane biogenesis. Proteins placed by automatic annotation (unreviewed entries).

Member: lipid IVA 3-deoxy-D-manno-octulosonic acid transferase (EC 2.4.99.12). Genes: waaA (NCTC10699_01939, A0A379B7N2)
  lipid IVA (E. coli) + CMP-3-deoxy-beta-D-manno-octulosonate = alpha-Kdo-(2->6)-lipid IVA (E. coli) + CMP + H(+) [RHEA:28066]
Member: 3-deoxy-D-manno-octulosonic acid kinase (EC 2.7.1.166). Genes: kdkA (NCTC10699_02232, A0A379B7U0)
  an alpha-Kdo-(2->6)-lipid IVA + ATP = a 4-O-phospho-alpha-Kdo-(2->6)-lipid IVA + ADP + H(+) [RHEA:74271]
